Regulation of leaf development

Organism: Corchorus olitorius
Source: Plant Reactome R-COL-9627657; GO: leaf development (GO:0048366)

Inferred computationally, by protein orthology, from the curated rice pathway; names of forms and residue numbers follow that pathway's proteins.

Parent pathway: Vegetative structure development
Contains the pathways:
- Trans-zeatin biosynthesis

Participating genes (sub-pathways included) (3): A0A1R3HPB6, A0A1R3II83, A0A1R3IIB5